Organism: Thermomonospora curvata DSM 43183, genome GCF_000024385.1 (Actinomycetota); 3 of 6 orthologous groups of one pathway present.

- PpsA, Phosphoenolpyruvate synthase/pyruvate phosphate dikinase (COG0574; EC 2.7.9.1;EC 2.7.9.2): TCUR_RS02655 (WP_012850921.1, 558 aa), TCUR_RS12680 (WP_012852910.1, 495 aa), TCUR_RS15850 (WP_012853540.1, 898 aa), TCUR_RS23440 (WP_012855077.1, 821 aa)
- PckG, Phosphoenolpyruvate carboxykinase, GTP-dependent (COG1274; EC 4.1.1.32): TCUR_RS13895 (WP_012853148.1, 604 aa)
- SuhB, Archaeal fructose-1,6-bisphosphatase (COG0483; EC 3.1.3.11): TCUR_RS04380 (WP_012851265.1, 272 aa), TCUR_RS08350 (WP_012852051.1, 269 aa), TCUR_RS18305 (WP_041440040.1, 267 aa), TCUR_RS24885 (WP_012852369.1, 275 aa)
Not found in this genome: PckA (COG1866), Fbp (COG0158), FbpC (COG3855)

Pathway or system: Gluconeogenesis.
